Organism: Allium sativum
Source: MapMan bin assignment (PLAZA 5.0)

Genes assigned to this bin (14):
Asa8G00855, Asa6G06217, Asa3G01650, Asa3G00488, Asa2G04890, Asa6G05573, Asa0G00259, Asa3G01712, Asa7G02768, Asa1G01375, Asa2G02635, Asa4G03734, Asa1G00081, Asa7G04622

MapMan bin: Solute transport > channels > calcium-permeable channel (OSCA)
Identifier: 24.3.7
Parent bin: Solute transport > channels
